Organism: secondary endosymbiont of Ctenarytaina eucalypti, genome GCF_000287335.1 (Gammaproteobacteria); 7 of 12 orthologous groups of one pathway present.

- MetL1, Aspartate kinase (COG0527; EC 2.7.2.4): A359_RS02365 (WP_014888260.1, 454 aa)
  L-aspartate + ATP = 4-phospho-L-aspartate + ADP
- Asd, Aspartate-semialdehyde dehydrogenase (COG0136; EC 1.2.1.11): A359_RS01805 (WP_014888132.1, 374 aa)
  L-aspartate 4-semialdehyde + phosphate + NADP(+) = 4-phospho-L-aspartate + NADPH + H(+)
- DapA, 4-hydroxy-tetrahydrodipicolinate synthase (COG0329; EC 4.3.3.7): A359_RS02760 (WP_014888337.1, 292 aa)
  L-aspartate 4-semialdehyde + pyruvate = (2S,4S)-4-hydroxy-2,3,4,5-tetrahydrodipicolinate + H2O + H(+)
- DapB, 4-hydroxy-tetrahydrodipicolinate reductase (COG0289; EC 1.17.1.8): A359_RS02315 (WP_014888247.1, 279 aa)
  (1) (S)-2,3,4,5-tetrahydrodipicolinate + NAD(+) + H2O = (2S,4S)-4-hydroxy-2,3,4,5-tetrahydrodipicolinate + NADH + H(+). (2) (S)-2,3,4,5-tetrahydrodipicolinate + NADP(+) + H2O = (2S,4S)-4-hydroxy-2,3,4,5-tetrahydrodipicolinate + NADPH + H(+)
- DapD, Tetrahydrodipicolinate N-succinyltransferase (COG2171; EC 2.3.1.117): A359_RS00370 (WP_014887793.1, 274 aa)
  (S)-2,3,4,5-tetrahydrodipicolinate + succinyl-CoA + H2O = (S)-2-succinylamino-6-oxoheptanedioate + CoA
- DapF, Diaminopimelate epimerase (COG0253; EC 5.1.1.7): A359_RS00585 (WP_014887842.1, 274 aa)
  (2S,6S)-2,6-diaminopimelate = meso-2,6-diaminopimelate
- LysX, LysW-2-aminoadipate ligase (COG0189; EC 6.3.2.43): A359_RS03905 (WP_014888580.1, 317 aa)
  [amino-group carrier protein]-C-terminal-L-glutamate + L-2-aminoadipate + ATP = [amino-group carrier protein]-C-terminal-N-(1,4-dicarboxybutan-1-yl)-L-glutamine + ADP + phosphate + H(+)
Not found in this genome: AbgB (COG1473), LysA (COG0019), ARO8 (COG1167), Lys2b (COG3320), Saccharopine reductase (COG1748)

Pathway or system: Lysine biosynthesis.
